Gluconeogenesis in Andreesenella acetica

Class: Carbohydrate biosynthesis. Proteins placed by automatic annotation (unreviewed entries).

Member: glucose-6-phosphate isomerase (EC 5.3.1.9). Genes: pgi (CACET_c07540, A0A0D8I7V4)
  alpha-D-glucose 6-phosphate = beta-D-fructose 6-phosphate [RHEA:11816]
Member: triose-phosphate isomerase (EC 5.3.1.1). Genes: tpiA (CACET_c12370, A0A0D8I5J4)
  D-glyceraldehyde 3-phosphate = dihydroxyacetone phosphate [RHEA:18585]
Member: L-serine ammonia-lyase (EC 4.3.1.17). Genes: sdaAB (CACET_c16700, A0A0D8ID31)
  L-serine = pyruvate + NH4(+) [RHEA:19169]
